EMBL GEMs Methyloceanibacter stevinii R 67176: Oxidative Phosphorylation
Organism: Methyloceanibacter stevinii R 67176
22 reactions and 29 genes.
The model file names no subsystems; reactions are grouped by the subsystem or pathway that their identifiers have in BiGG, VMH, KEGG or MetaCyc, so a group may be only a fragment of its pathway.

- 2 H+ [cytosol] + 0.5 O2 [cytosol] + Ubiquinol-8 [cytosol] -> H2O [cytosol] + Ubiquinone-8 [cytosol] + 2 H+ [extracellular space]. Cytochrome oxidase bd (ubiquinol-8: 2 protons), encoded by WP_069443636.1 and WP_069443637.1.
- 2 H+ [cytosol] + 0.5 O2 [cytosol] + Ubiquinol-8 [cytosol] -> H2O [cytosol] + Ubiquinone-8 [cytosol] + 2 H+ [periplasm]. Cytochrome oxidase bd (ubiquinol-8: 2 protons) (periplasm), encoded by WP_069443636.1 and WP_069443637.1.
- 4 H+ [cytosol] + 0.5 O2 [cytosol] + Ubiquinol-8 [cytosol] -> H2O [cytosol] + Ubiquinone-8 [cytosol] + 4 H+ [periplasm]. Cytochrome oxidase bo3 (ubiquinol-8: 4 protons) (periplasm), encoded by WP_069444192.1 and WP_069444193.1 and WP_069444589.1 and WP_083241356.1.
- Glycerol 3-phosphate + Ubiquinone-8 -> Dihydroxyacetone phosphate + Ubiquinol-8 in the cytosol. Glycerol-3-phosphate dehydrogenase (ubiquinone-8), encoded by WP_069443474.1.
- Ubiquinone-8 [cytosol] + D-Glucose [periplasm] + H2O [periplasm] -> Ubiquinol-8 [cytosol] + D-Gluconate [periplasm] + H+ [periplasm]. Glucose dehydrogenase (ubiquinone-8 as acceptor) (periplasm), encoded by WP_069444252.1.
- L-Lactate + Ubiquinone-8 -> Pyruvate + Ubiquinol-8 in the cytosol. L-Lactate dehydrogenase (ubiquinone) (EC 1.1.2.3), encoded by WP_083241158.1.
- H+ + NADPH + Ubiquinone-8 -> NADP+ + Ubiquinol-8 in the cytosol. NADPH Quinone Reductase (Ubiquinone-8), encoded by WP_069444049.1 or WP_069444804.1.
- NAD+ + NADPH -> NADH + NADP+ in the cytosol. NAD transhydrogenase (EC 1.6.1.3), encoded by WP_069443890.1 or (WP_069443524.1 and WP_083241201.1).
- 2 H+ [cytosol] + Nitrate [cytosol] + Ubiquinol-8 [cytosol] -> H2O [cytosol] + Nitrite [cytosol] + Ubiquinone-8 [cytosol] + 2 H+ [extracellular space]. Nitrate reductase (Ubiquinol-8), encoded by WP_069444289.1 and WP_069444290.1 and WP_069444291.1 and WP_083241381.1.
- 2 H+ [cytosol] + Nitrate [cytosol] + Ubiquinol-8 [cytosol] -> H2O [cytosol] + Nitrite [cytosol] + Ubiquinone-8 [cytosol] + 2 H+ [periplasm]. Nitrate reductase (Ubiquinol-8) (periplasm), encoded by WP_069444289.1 and WP_069444290.1 and WP_069444291.1 and WP_083241381.1.
- H+ + NADPH + Ubiquinone -> NADP+ + Ubiquinol in the cytosol. QRr, encoded by WP_083241209.1.
- NADH [cytosol] + NADP+ [cytosol] + 2 H+ [extracellular space] -> 2 H+ [cytosol] + NAD+ [cytosol] + NADPH [cytosol]. NAD(P) transhydrogenase (EC 1.6.1.1), encoded by WP_069443524.1 and WP_083241201.1.
- NADH [cytosol] + NADP+ [cytosol] + 2 H+ [periplasm] -> 2 H+ [cytosol] + NAD+ [cytosol] + NADPH [cytosol]. NAD(P) transhydrogenase (periplasm) (EC 1.6.1.1), encoded by WP_069443524.1 and WP_083241201.1.
- H+ + NADPH + Oxidized thioredoxin -> NADP+ + Reduced thioredoxin in the cytosol. Thioredoxin reductase (NADPH) (EC 1.8.1.9), encoded by WP_069443388.1 or WP_069443613.1 or WP_069445242.1 or WP_083241345.1 or (WP_045364278.1 and WP_069443388.1) or (WP_069443388.1 and WP_083241345.1).
- 2 H+ [cytosol] + 2 Ferricytochrome c [cytosol] + Ubiquinol [cytosol] -> 2 H+ [extracellular space] + 2 Ferrocytochrome c C42H53FeN8O6S2 [cytosol] + Ubiquinone [cytosol]. CYO1a, no gene assigned.
- 0.5 O2 + 2 Ferrocytochrome c C42H53FeN8O6S2 -> H2O + 2 Ferricytochrome c in the cytosol. CYO1b, encoded by WP_069444200.1 and WP_069444307.1 and WP_069444592.1 and WP_083241359.1.
- 2 H+ [cytosol] + Menaquinol 8 [cytosol] + 0.5 O2 [cytosol] -> H2O [cytosol] + Menaquinone 8 [cytosol] + 2 H+ [periplasm]. Cytochrome oxidase bd (menaquinol-8: 2 protons) (periplasm), encoded by WP_069443636.1 and WP_069443637.1.
- L-Lactate + Menaquinone 8 -> Menaquinol 8 + Pyruvate in the cytosol. L-Lactate dehydrogenase (menaquinone) (EC 1.1.2.3), encoded by WP_083241158.1.
- 2 H+ [cytosol] + Menaquinol 8 [cytosol] + Nitrate [cytosol] -> H2O [cytosol] + Menaquinone 8 [cytosol] + Nitrite [cytosol] + 2 H+ [extracellular space]. Nitrate reductase (Menaquinol-8), encoded by WP_069444289.1 and WP_069444290.1 and WP_069444291.1 and WP_083241381.1.
- H+ + Menaquinone 8 + NADH -> Menaquinol 8 + NAD+ in the cytosol. NADH dehydrogenase (menaquinone-8 & 0 protons), encoded by WP_069443135.1.
- 2 H+ [cytosol] + Menaquinol 8 [cytosol] + Nitrate [cytosol] -> H2O [cytosol] + Menaquinone 8 [cytosol] + Nitrite [cytosol] + 2 H+ [periplasm]. Nitrate reductase (Menaquinol-8) (periplasm), encoded by WP_069444289.1 and WP_069444290.1 and WP_069444291.1 and WP_083241381.1.
- H+ + Menaquinone 8 + NADPH -> Menaquinol 8 + NADP+ in the cytosol. NADPH Quinone Reductase (Menaquinone-8), encoded by WP_069443135.1.

Genes: WP_069444200.1, WP_069444307.1, WP_069444592.1, WP_083241359.1, WP_069443636.1, WP_069443637.1, WP_069444192.1, WP_069444193.1, WP_069444589.1, WP_083241356.1, WP_069443474.1, WP_069444252.1, WP_083241158.1, WP_069443135.1, WP_069444049.1, WP_069444804.1, WP_069443890.1, WP_069443524.1, WP_083241201.1, WP_069444289.1, WP_069444290.1, WP_069444291.1, WP_083241381.1, WP_083241209.1, WP_069443388.1, WP_069443613.1, WP_069445242.1, WP_083241345.1, WP_045364278.1